Organism: Gemmata obscuriglobus. Proteins placed by automatic annotation (unreviewed entries).

Sub-pathway: phenylpyruvate from prephenate
Step 1 of 1: prephenate dehydratase (EC 4.2.1.51); chorismate mutase (EC 5.4.99.5). Genes: C1280_04135 (A0A2Z3GW25)
  prephenate + H(+) = 3-phenylpyruvate + CO2 + H2O [RHEA:21648]
  chorismate = prephenate [RHEA:13897]

Pathway: L-phenylalanine biosynthesis (amino-acid biosynthesis) in Gemmata obscuriglobus.
